Na+-translocating Fd:NADH oxidoreductase in SAR92 clade bacterium H455

Genome GCA_024802545.1 (Gammaproteobacteria); 6 of 6 orthologous groups present.

- RnfA, Na+-translocating ferredoxin:NAD+ oxidoreductase RNF, RnfA subunit (COG4657; EC 7.2.1.2): NYF23_12130 (UVW34747.1, 191 aa)
  2 reduced [2Fe-2S]-[ferredoxin] + Na(+)(in) + NAD(+) + H(+) = 2 oxidized [2Fe-2S]-[ferredoxin] + Na(+)(out) + NADH
- RnfB, Na+-translocating ferredoxin:NAD+ oxidoreductase RNF, RnfB subunit (COG2878; EC 7.2.1.2): NYF23_12135 (UVW34748.1, 209 aa)
  2 reduced [2Fe-2S]-[ferredoxin] + Na(+)(in) + NAD(+) + H(+) = 2 oxidized [2Fe-2S]-[ferredoxin] + Na(+)(out) + NADH
- RnfC, Na+-translocating ferredoxin:NAD+ oxidoreductase  RNF, RnfC subunit (COG4656; EC 7.2.1.2): NYF23_12140 (UVW34749.1, 593 aa)
  2 reduced [2Fe-2S]-[ferredoxin] + Na(+)(in) + NAD(+) + H(+) = 2 oxidized [2Fe-2S]-[ferredoxin] + Na(+)(out) + NADH
- RnfD, Na+-translocating ferredoxin:NAD+ oxidoreductase  RNF, RnfD subunit (COG4658; EC 7.2.1.2): NYF23_12145 (UVW34750.1, 354 aa)
  2 reduced [2Fe-2S]-[ferredoxin] + Na(+)(in) + NAD(+) + H(+) = 2 oxidized [2Fe-2S]-[ferredoxin] + Na(+)(out) + NADH
- RnfE, Na+-translocating ferredoxin:NAD+ oxidoreductase  RNF, RnfE subunit (COG4660; EC 7.2.1.2): NYF23_12155 (UVW34752.1, 247 aa)
  2 reduced [2Fe-2S]-[ferredoxin] + Na(+)(in) + NAD(+) + H(+) = 2 oxidized [2Fe-2S]-[ferredoxin] + Na(+)(out) + NADH
- RnfG, Na+-translocating ferredoxin:NAD+ oxidoreductase RNF, RnfG subunit (COG4659; EC 7.2.1.2): NYF23_12150 (UVW34751.1, 220 aa)
  2 reduced [2Fe-2S]-[ferredoxin] + Na(+)(in) + NAD(+) + H(+) = 2 oxidized [2Fe-2S]-[ferredoxin] + Na(+)(out) + NADH
